One subsystem of Rat-GEM, a genome-scale metabolic model of Rattus norvegicus, version 2.1.0: 8 reactions and 8 genes.

- [protein]-omega-N-(ADP-D-ribosyl)-L-arginine + H2O => [protein]-L-arginine + ADP-ribose in the cytosol. protein-omega-N-(ADP-D-ribosyl)-L-arginine ADP-ribosylhydrolase (EC 3.2.2.19), encoded by Adprh.
- [protein]-L-arginine + H2O => [protein]-L-citrulline + NH4+ in the cytosol. Protein arginine iminohydrolase (EC 3.5.3.15), encoded by Padi2 or Padi3 or Padi1 or Padi4 or Padi6.
- [protein]-L-citrulline + H2O => [protein] + citrulline in the cytosol. [protein]-L-citrulline hydrolysis, no gene assigned.
- [protein] + asparagine => [protein]-L-asparagine + H2O in the cytosol. [protein] to [protein]-L-asparagine conversion, no gene assigned.
- [protein] + tyrosine => [protein]-L-tyrosine + H2O in the cytosol. [protein] to [protein]-L-tyrosine conversion, no gene assigned.
- [protein]-L-tyrosine + PAPS <=> [protein]-tyrosine-O-sulfate + H+ + PAP in the cytosol. 3'-Phosphoadenylylsulfate:protein-tyrosine O-sulfotransferase (EC 2.8.2.20), encoded by Tpst2 or Tpst1.
- [protein] + arginine => [protein]-L-arginine + H2O in the cytosol. [protein] to [protein]-L-arginine conversion, no gene assigned.
- H2O + N(omega)-(ADP-D-ribosyl)-L-arginine => ADP-ribose + arginine in the cytosol. Nomega-(ADP-D-ribosyl)-L-arginine ADP-ribosylhydrolase (EC 3.2.2.19), encoded by Adprh.

Genes: Tpst2, Tpst1, Padi2, Padi3, Padi1, Padi4, Padi6, Adprh

Subsystem: Protein modification